Folate biosynthesis - Thermoanaerobacterium xylanolyticum
KEGG pathway txy00790
Organism: Thermoanaerobacterium xylanolyticum (Prokaryotes > Bacteria > Clostridia > Thermoanaerobacterium)
Genes are placed on KEGG's reference pathway by orthology. The organism may not use every step.
Class: Metabolism > Metabolism of cofactors and vitamins

[PreQ1 biosynthesis, GTP => 7-Aminomethyl-7-deazaguanine (module M00988, partly present)]
(1) GTP => Formamidopyrimidine nucleoside triphosphate. GTP + H2O <=> Formamidopyrimidine nucleoside triphosphate (R00428, EC 3.5.4.16). Catalysed by GTP cyclohydrolase IA: Thexy_0279.
(2) Formamidopyrimidine nucleoside triphosphate => 2,5-Diaminopyrimidine nucleoside triphosphate. Formamidopyrimidine nucleoside triphosphate + H2O <=> 2,5-Diaminopyrimidine nucleoside triphosphate + Formate (R05046, EC 3.5.4.16). Catalysed by GTP cyclohydrolase IA: Thexy_0279.
(3) 2,5-Diaminopyrimidine nucleoside triphosphate <=> 2,5-Diamino-6-(5'-triphosphoryl-3',4'-trihydroxy-2'-oxopentyl)-amino-4-oxopyrimidine (R05048, EC 3.5.4.16). Catalysed by GTP cyclohydrolase IA: Thexy_0279.
(4) 2,5-Diamino-6-(5'-triphosphoryl-3',4'-trihydroxy-2'-oxopentyl)-amino-4-oxopyrimidine => 7,8-Dihydroneopterin 3'-triphosphate. 7,8-Dihydroneopterin 3'-triphosphate + H2O <=> 2,5-Diamino-6-(5'-triphosphoryl-3',4'-trihydroxy-2'-oxopentyl)-amino-4-oxopyrimidine (R04639, EC 3.5.4.16). Catalysed by GTP cyclohydrolase IA: Thexy_0279.
(5) 7,8-Dihydroneopterin 3'-triphosphate => 6-Carboxy-5,6,7,8-tetrahydropterin. 7,8-Dihydroneopterin 3'-triphosphate + H2O <=> 6-Carboxy-5,6,7,8-tetrahydropterin + Acetaldehyde + Triphosphate (R09959, EC 4.1.2.50). Catalysed by 6-pyruvoyltetrahydropterin/6-carboxytetrahydropterin synthase: Thexy_0282.
(6) 6-Carboxy-5,6,7,8-tetrahydropterin => 7-Carboxy-7-carbaguanine. Reaction R10002. No gene is listed for this step.
(7) 7-Carboxy-7-carbaguanine => 7-Cyano-7-carbaguanine. Reaction R09978. No gene is listed for this step.
(8) 7-Cyano-7-carbaguanine => 7-Aminomethyl-7-carbaguanine. 7-Aminomethyl-7-carbaguanine + 2 NADP+ <=> 7-Cyano-7-carbaguanine + 2 NADPH + 2 H+ (R07605, EC 1.7.1.13). Catalysed by 7-cyano-7-deazaguanine reductase: Thexy_0771.

[Further reactions]
6-(Hydroxymethyl)-7,8-dihydropterin => 6-Hydroxymethyl-7,8-dihydropterin diphosphate. ATP + 6-(Hydroxymethyl)-7,8-dihydropterin <=> AMP + 6-Hydroxymethyl-7,8-dihydropterin diphosphate (R03503, EC 2.7.6.3). Catalysed by 2-amino-4-hydroxy-6-hydroxymethyldihydropteridine diphosphokinase: Thexy_0281.
6-(Hydroxymethyl)-7,8-dihydropterin => Dihydropteroate. 6-(Hydroxymethyl)-7,8-dihydropterin + 4-Aminobenzoate <=> Dihydropteroate + H2O (R03066, EC 2.5.1.15). Catalysed by dihydropteroate synthase: Thexy_0280.
6-Hydroxymethyl-7,8-dihydropterin diphosphate => Dihydropteroate. 6-Hydroxymethyl-7,8-dihydropterin diphosphate + 4-Aminobenzoate <=> Diphosphate + Dihydropteroate (R03067, EC 2.5.1.15). Catalysed by dihydropteroate synthase: Thexy_0280.
Dihydropteroate => Dihydrofolate. ATP + Dihydropteroate + L-Glutamate <=> ADP + Orthophosphate + Dihydrofolate (R02237, EC 6.3.2.12, 6.3.2.17). Catalysed by dihydrofolate synthase / folylpolyglutamate synthase: Thexy_1682.
GTP => 2,5-Diamino-6-(5-phospho-D-ribosylamino)pyrimidin-4(3H)-one. GTP + 4 H2O <=> Formate + 2,5-Diamino-6-(5-phospho-D-ribosylamino)pyrimidin-4(3H)-one + 2 Orthophosphate (R00425, EC 3.5.4.25). Catalysed by 3,4-dihydroxy 2-butanone 4-phosphate synthase / GTP cyclohydrolase II: Thexy_0022.
7,8-Dihydroneopterin 3'-triphosphate => 6-Pyruvoyltetrahydropterin. 7,8-Dihydroneopterin 3'-triphosphate <=> 6-Pyruvoyltetrahydropterin + Triphosphate (R04286, EC 4.2.3.12). Catalysed by 6-pyruvoyltetrahydropterin/6-carboxytetrahydropterin synthase: Thexy_0282.
4-(beta-D-Ribofuranosyl)aniline 5'-phosphate + 6-Hydroxymethyl-7,8-dihydropterin diphosphate => N-[(7,8-Dihydropterin-6-yl)methyl]-4-(beta-D-ribofuranosyl)aniline 5'-phosphate. 6-Hydroxymethyl-7,8-dihydropterin diphosphate + 4-(beta-D-Ribofuranosyl)aniline 5'-phosphate <=> N-[(7,8-Dihydropterin-6-yl)methyl]-4-(beta-D-ribofuranosyl)aniline 5'-phosphate + Diphosphate (R10339, EC 2.5.1.105). Catalysed by 7,8-dihydropterin-6-yl-methyl-4-(beta-D-ribofuranosyl)aminobenzene 5'-phosphate synthase: Thexy_0905.
Tetrahydrofolate <=> THF-L-glutamate. ATP + Tetrahydrofolate + L-Glutamate <=> ADP + Orthophosphate + THF-L-glutamate (R00942, EC 6.3.2.17). Catalysed by dihydrofolate synthase / folylpolyglutamate synthase: Thexy_1682.
THF-polyglutamate <=> THF-polyglutamate. ATP + THF-polyglutamate(n) + L-Glutamate <=> ADP + Orthophosphate + THF-polyglutamate(n+1) (R04241, EC 6.3.2.17). Catalysed by dihydrofolate synthase / folylpolyglutamate synthase: Thexy_1682.
